Pathway: Amino sugar and nucleotide sugar metabolism - Castanea sativa (European chestnut)
KEGG pathway csaa00520
Organism: Castanea sativa (European chestnut) (Eukaryotes > Plants > Eudicots > Beech family)
The steps and any description are KEGG's general ones. This genome's genes are matched to them by orthology.
Only part of this genome's gene assignments is listed here.
Class: Metabolism > Glycan biosynthesis and metabolism

## UDP-GlcNAc biosynthesis, eukaryotes, Fru-6P => UDP-GlcNAc (module M00892, complete in this genome)
1) D-Fructose 6-phosphate => D-Glucosamine 6-phosphate. L-Glutamine + D-Fructose 6-phosphate <=> L-Glutamate + D-Glucosamine 6-phosphate (R00768, EC 2.6.1.16). Catalysed by glutamine---fructose-6-phosphate transaminase (isomerizing): 142631779.
2) D-Glucosamine 6-phosphate => N-Acetyl-D-glucosamine 6-phosphate. Acetyl-CoA + D-Glucosamine 6-phosphate <=> CoA + N-Acetyl-D-glucosamine 6-phosphate (R02058, EC 2.3.1.4). Catalysed by glucosamine-phosphate N-acetyltransferase: 142609614.
3) N-Acetyl-D-glucosamine 6-phosphate <=> N-Acetyl-alpha-D-glucosamine 1-phosphate (R08193, EC 5.4.2.3). Catalysed by phosphoacetylglucosamine mutase: 142611689.
4) N-Acetyl-alpha-D-glucosamine 1-phosphate => UDP-N-acetyl-alpha-D-glucosamine. UTP + N-Acetyl-alpha-D-glucosamine 1-phosphate <=> Diphosphate + UDP-N-acetyl-alpha-D-glucosamine (R00416, EC 2.7.7.23). Catalysed by UDP-N-acetylglucosamine/UDP-N-acetylgalactosamine diphosphorylase: 142642961.

## UDP-Glc biosynthesis, Glc => UDP-Glc (module M00549, complete in this genome)
1) alpha-D-Glucose => alpha-D-Glucose 6-phosphate. ATP + alpha-D-Glucose <=> ADP + alpha-D-Glucose 6-phosphate (R01786, EC 2.7.1.1). Catalysed by hexokinase: 142618341.
2) alpha-D-Glucose 6-phosphate <=> D-Glucose 1-phosphate. Reaction R00959.
3) D-Glucose 1-phosphate <=> UDP-glucose. UTP + D-Glucose 1-phosphate <=> Diphosphate + UDP-glucose (R00289, EC 2.7.7.64). Catalysed by UDP-sugar pyrophosphorylase: 142620926.

## UDP-L-Ara biosynthesis, L-Ala => UDP-L-Ala (module M00998, complete in this genome)
1) L-Arabinose => beta-L-Arabinose 1-phosphate. ATP + L-Arabinose <=> ADP + beta-L-Arabinose 1-phosphate (R01754, EC 2.7.1.46). Catalysed by L-arabinokinase: 142613248.
2) beta-L-Arabinose 1-phosphate <=> UDP-L-arabinose. UTP + beta-L-Arabinose 1-phosphate <=> Diphosphate + UDP-L-arabinose (R03077, EC 2.7.7.64). Catalysed by UDP-sugar pyrophosphorylase: 142620926.

## UDP-Xyl/L-Ara biosynthesis, UDP-Glc => UDP-Xyl => UDP-L-Ala (module M00997, complete in this genome)
1) UDP-glucose => UDP-glucuronate. Reaction R00286.
2) UDP-glucuronate => UDP-D-xylose. UDP-glucuronate <=> UDP-D-xylose + CO2 (R01384, EC 4.1.1.35). Catalysed by UDP-glucuronate decarboxylase: 142611861; UDP-apiose/xylose synthase: 142607311.
3) UDP-D-xylose <=> UDP-L-arabinose. UDP-L-arabinose <=> UDP-D-xylose (R01473, EC 5.1.3.5). Catalysed by UDP-arabinose 4-epimerase: 142636161.

## UDP-GlcA biosynthesis, myo-inositol => GlcA => UDP-GlcA (module M00994, complete in this genome)
1) myo-Inositol => D-Glucuronate. myo-Inositol + Oxygen <=> D-Glucuronate + H2O (R01184, EC 1.13.99.1). Catalysed by inositol oxygenase: 142621183.
2) D-Glucuronate => D-Glucuronate 1-phosphate. ATP + D-Glucuronate <=> ADP + D-Glucuronate 1-phosphate (R01476, EC 2.7.1.43). Catalysed by glucuronokinase: 142611125.
3) D-Glucuronate 1-phosphate <=> UDP-glucuronate. UTP + D-Glucuronate 1-phosphate <=> Diphosphate + UDP-glucuronate (R01381, EC 2.7.7.64). Catalysed by UDP-sugar pyrophosphorylase: 142620926.

## GDP-Man biosynthesis, Man => GDP-Man (module M01015, complete in this genome)
1) D-Mannose => D-Mannose 6-phosphate. ATP + D-Mannose <=> ADP + D-Mannose 6-phosphate (R01326, EC 2.7.1.1). Catalysed by hexokinase: 142618341.
2) D-Mannose 6-phosphate <=> D-Mannose 1-phosphate (R01818, EC 5.4.2.8). Catalysed by phosphomannomutase: 142641666.
3) D-Mannose 1-phosphate <=> GDP-mannose. Reaction R00885.

## GDP-L-Fuc biosynthesis, L-Fuc => GDP-L-Fuc (module M01001, complete in this genome)
1) L-Fucose => L-Fucose 1-phosphate. ATP + L-Fucose <=> ADP + L-Fucose 1-phosphate (R03161, EC 2.7.1.52). Catalysed by fucokinase / fucose-1-phosphate guanylyltransferase: 142641026.
2) L-Fucose 1-phosphate <=> GDP-L-fucose. GTP + L-Fucose 1-phosphate <=> Diphosphate + GDP-L-fucose (R01951, EC 2.7.7.30). Catalysed by fucokinase / fucose-1-phosphate guanylyltransferase: 142641026.

## Further reactions
  N-Acetyl-alpha-D-galactosamine 1-phosphate <=> UDP-N-acetyl-D-galactosamine. UTP + N-Acetyl-alpha-D-galactosamine 1-phosphate <=> Diphosphate + UDP-N-acetyl-D-galactosamine (R10183, EC 2.7.7.83). Catalysed by UDP-N-acetylglucosamine/UDP-N-acetylgalactosamine diphosphorylase: 142642961.
  N-Acetyl-D-glucosamine => N-Acetyl-D-glucosamine 6-phosphate. ATP + N-Acetyl-D-glucosamine <=> ADP + N-Acetyl-D-glucosamine 6-phosphate (R01201, EC 2.7.1.59). Catalysed by N-acetylglucosamine kinase: 142636823.
  UDP-glucuronate <=> UDP-D-galacturonate (R01385, EC 5.1.3.6). Catalysed by UDP-glucuronate 4-epimerase: 142613989, 142620280, 142641479.
  UDP-glucose <=> UDP-alpha-D-galactose (R00291, EC 5.1.3.2). Catalysed by UDP-glucose 4-epimerase: 142612916.
  Chitin => N-Acetyl-D-glucosamine. Chitin + H2O <=> N-Acetyl-D-glucosamine + Chitin (R01206, EC 3.2.1.14). Catalysed by basic endochitinase B: 142621711, 142639435.
  D-Glucosamine => D-Glucosamine 6-phosphate. ATP + D-Glucosamine <=> ADP + D-Glucosamine 6-phosphate (R01961, EC 2.7.1.1). Catalysed by hexokinase: 142618341.
  Chitin => Chitobiose. Chitin + H2O <=> Chitobiose + Chitin (R02334, EC 3.2.1.14). Catalysed by basic endochitinase B: 142621711, 142639435.
  alpha-D-Glucose 6-phosphate <=> beta-D-Fructose 6-phosphate (R02740, EC 5.3.1.9). Catalysed by glucose-6-phosphate isomerase: 142619845.
  alpha-D-Glucose 6-phosphate <=> D-Fructose 6-phosphate (R13199, EC 5.3.1.9). Catalysed by glucose-6-phosphate isomerase: 142619845.
  UDP-glucose => UDP-6-sulfoquinovose. UDP-glucose + Sulfite <=> UDP-6-sulfoquinovose + H2O (R05775, EC 3.13.1.1). Catalysed by UDP-sulfoquinovose synthase: 142621747.
  UDP-glucuronate => UDP-apiose. UDP-glucuronate <=> UDP-apiose + CO2 (R01386). Catalysed by UDP-apiose/xylose synthase: 142607311.
  UDP-D-xylose => 1,4-beta-D-Xylan. UDP-D-xylose + 1,4-beta-D-Xylan <=> UDP + 1,4-beta-D-Xylan (R03928, EC 2.4.2.24). Catalysed by 1,4-beta-D-xylan synthase: 142613645.
  UDP-L-arabinose <=> UDP-L-arabinofuranose (R09009, EC 5.4.99.30). Catalysed by reversibly glycosylated polypeptide / UDP-arabinopyranose mutase: 142607356, 142611691, 142629250, 142630375, 142630495, 142630929.
  GDP-mannose <=> GDP-L-galactose (R00889, EC 5.1.3.18). Catalysed by GDP-D-mannose 3', 5'-epimerase: 142627532.
  GDP-mannose <=> GDP-L-gulose (R07672, EC 5.1.3.18). Catalysed by GDP-D-mannose 3', 5'-epimerase: 142627532.
  alpha-D-Galactose 1-phosphate <=> UDP-alpha-D-galactose. UTP + alpha-D-Galactose 1-phosphate <=> Diphosphate + UDP-alpha-D-galactose (R00502, EC 2.7.7.64). Catalysed by UDP-sugar pyrophosphorylase: 142620926.
  1-Phospho-alpha-D-galacturonate => D-Galacturonate. ATP + D-Galacturonate <=> ADP + 1-Phospho-alpha-D-galacturonate (R01980, EC 2.7.1.44). Catalysed by galacturonokinase: 142642150.
  UDP-D-galacturonate => Pectin. n UDP-D-galacturonate <=> n UDP + Pectin (R05191, EC 2.4.1.43). Catalysed by alpha-1,4-galacturonosyltransferase: 142609284, 142611131, 142613224, 142619635, 142622100, 142631667, 142636024, 142640484, 142641507, 142643431, 142644328.
  D-Fructose => D-Fructose 6-phosphate. ATP + D-Fructose <=> ADP + D-Fructose 6-phosphate (R00760, EC 2.7.1.1, 2.7.1.4). Catalysed by hexokinase: 142618341; fructokinase: 142630431.
  alpha-D-Xylose 1-phosphate <=> UDP-D-xylose. UTP + alpha-D-Xylose 1-phosphate <=> Diphosphate + UDP-D-xylose (R01471, EC 2.7.7.64). Catalysed by UDP-sugar pyrophosphorylase: 142620926.
  N-Acetyl-D-galactosamine => N-Acetyl-alpha-D-galactosamine 1-phosphate. N-Acetyl-D-galactosamine + ATP <=> N-Acetyl-alpha-D-galactosamine 1-phosphate + ADP (R08967, EC 2.7.1.157). Catalysed by N-acetylgalactosamine kinase: 142625708.

## Modules complete in this genome
  UDP-Glc biosynthesis, Glc => UDP-Glc (M00549)
  UDP-GlcNAc biosynthesis, eukaryotes, Fru-6P => UDP-GlcNAc (M00892)
  UDP-L-Ara biosynthesis, L-Ala => UDP-L-Ala (M00998)
  UDP-Xyl/L-Ara biosynthesis, UDP-Glc => UDP-Xyl => UDP-L-Ala (M00997)
  UDP-GlcA/GalA biosynthesis, UDP-Glc => UDP-GlcA => UDP-GalA (M00999)
  UDP-GlcA biosynthesis, myo-inositol => GlcA => UDP-GlcA (M00994)
  UDP-GlcNAc biosynthesis, GlcNAc => UDP-GlcNAc (M01003)
  GDP-Man biosynthesis, Man => GDP-Man (M01015)
  GDP-L-Fuc biosynthesis, L-Fuc => GDP-L-Fuc (M01001)
  GDP-Man biosynthesis, Fru-6P => GDP-Man (M01000)
